One subsystem of AGORA2 Cardiobacterium hominis 612 ETAR 1001 5485 127101, a genome-scale metabolic model of Cardiobacterium hominis 612 ETAR 1001 5485 127101, version 2.01: 20 reactions and 4 genes.

reaction | equation | compartment | EC | gene rule | PMID
Chorismate pyruvate lyase | chorismate → 4-hydroxybenzoate + Pyruvate | cytosol | 4.1.3.40 | ADB55_RS09235 | -
Hydroxybenzoate octaprenyltransferase | 4-hydroxybenzoate + all-trans-Octaprenyl diphosphate → 3-Octaprenyl-4-hydroxybenzoate + Diphosphate | cytosol | 2.5.1.39 | ADB55_RS00795 | -
Octaprenyl-hydroxybenzoate decarboxylase | 3-Octaprenyl-4-hydroxybenzoate + H+ → 2-Octaprenylphenol + CO2 | cytosol | 4.1.1.- | - | -
R04987 | 2-Octaprenylphenol + H+ + NADPH + O2 → 2-Octaprenyl-6-hydroxyphenol + H2O + NADP+ | cytosol | 1.14.13.- | ADB55_RS02330 | -
2-octaprenyl-6-hydroxyphenol methylase | 2-Octaprenyl-6-hydroxyphenol + S-Adenosyl-L-methionine → 2-Octaprenyl-6-methoxyphenol + S-Adenosyl-L-homocysteine + H+ | cytosol | 2.1.1.222, 2.1.1.64 | ADB55_RS04945 | -
2-octaprenyl-6-methoxyphenol hydroxylase (anaerobic) | 2-Octaprenyl-6-methoxyphenol + 2 ATP + 3 H2O + NAD+ → 2-Octaprenyl-6-methoxy-1,4-benzoquinol + 2 ADP + 3 H+ + NADH + 2 phosphate | cytosol | 1.14.13.- | - | -
2-Octaprenyl-6-methoxy-benzoquinol methylase | 2-Octaprenyl-6-methoxy-1,4-benzoquinol + S-Adenosyl-L-methionine → 2-Octaprenyl-3-methyl-6-methoxy- 1,4-benzoquinol + S-Adenosyl-L-homocysteine + H+ | cytosol | 2.1.1.201 | - | -
2-Octaprenyl-3-methyl-6-methoxy-1,4-benzoquinol hydroxylase (anaerobic) | 2-Octaprenyl-3-methyl-6-methoxy- 1,4-benzoquinol + 2 ATP + 3 H2O + NAD+ → 2-Octaprenyl-3-methyl-5-hydroxy-6-methoxy-1,4-benzoquinol + 2 ADP + 3 H+ + NADH + 2 phosphate | cytosol | 1.14.13.- | - | -
3-Dimethylubiquinonol 3-methyltransferase | 2-Octaprenyl-3-methyl-5-hydroxy-6-methoxy-1,4-benzoquinol + S-Adenosyl-L-methionine → S-Adenosyl-L-homocysteine + H+ + Ubiquinol-8 | cytosol | 2.1.1.64 | - | -
S-adenosylmethione:2-demthylmenaquinone methyltransferase (menaquinone 7), reversed | S-Adenosyl-L-homocysteine + H+ + Menaquinone 7 → 2-Demethylmenaquinone 7 + S-Adenosyl-L-methionine | cytosol | 2.1.1.163 | - | -
1,4-dihydroxy-2-naphthoate polyprenyltransferase | 2-Demethylmenaquinone 7 + CO2 + NADH + Diphosphate → 1,4-Dihydroxy-2-naphthoate + all-trans-Heptaprenyl diphosphate + NAD+ | cytosol | 2.5.1.74 | - | -
1,4-dihydroxy-2-naphthoate octaprenyltransferase | 1,4-Dihydroxy-2-naphthoate + H+ + all-trans-Octaprenyl diphosphate → 2-Demethylmenaquinol 8 + CO2 + Diphosphate | cytosol | 2.5.1.74 | - | -
S-adenosylmethione:2-demthylmenaquinole methyltransferase (menaquinone 8) | 2-Demethylmenaquinol 8 + S-Adenosyl-L-methionine → S-Adenosyl-L-homocysteine + H+ + Menaquinol 8 | cytosol | 2.1.1.163 | - | -
3-demethylubiquinone-9 3-o-methyltransferase | S-Adenosyl-L-methionine + 2-Octaprenyl-3-methyl-5-hydroxy-6-methoxy-1,4-benzoquinone ⇌ S-Adenosyl-L-homocysteine + Ubiquinone-8 | cytosol | 2.1.1.64 | ADB55_RS04945 | -
2-Octaprenylphenol hydroxylase (anaerobic) | 2-Octaprenylphenol + 2 ATP + 3 H2O + NAD+ → 2-Octaprenyl-6-hydroxyphenol + 2 ADP + 3 H+ + NADH + 2 phosphate | cytosol | - | - | -
2 succinyl 6 hydroxy 2 4 cyclohexadiene 1 carboxylate synthase | 2-Oxoglutarate + H+ + Isochorismate ⇌ 2-Succinyl-6-hydroxy-2,4-cyclohexadiene-1-carboxylate + CO2 + Pyruvate | cytosol | 4.2.99.20, 2.2.1.9 | - | -
O-succinylbenzoate-CoA synthase | 2-Succinyl-6-hydroxy-2,4-cyclohexadiene-1-carboxylate → H2O + o-Succinylbenzoate | cytosol | 4.2.1.- | - | -
o-succinylbenzoate-CoA ligase | ATP + CoA + o-Succinylbenzoate → AMP + Diphosphate + O-Succinylbenzoyl-CoA | cytosol | 6.2.1.26 | - | -
naphthoate synthase | O-Succinylbenzoyl-CoA → CoA + 1,4-Dihydroxy-2-naphthoate | cytosol | 4.1.3.36 | - | -
isochorismate synthase | chorismate ⇌ Isochorismate | cytosol | 5.4.99.6 | - | -

Genes: ADB55_RS09235, ADB55_RS04945, ADB55_RS00795, ADB55_RS02330

Subsystem: Ubiquinone and other terpenoid-quinone biosynthesis